# Propanoate metabolism - Cheilinus undulatus (humphead wrasse)
KEGG pathway cud00640
Organism: Cheilinus undulatus (humphead wrasse) (Eukaryotes > Animals > Fishes > other Teleostei)
Projected from a reference pathway through KEGG orthologs, so not all of it need apply to this organism.
Class: Metabolism > Carbohydrate metabolism

## Propanoyl-CoA metabolism, propanoyl-CoA => succinyl-CoA (module M00741, complete in this genome)
1) Propanoyl-CoA => (S)-Methylmalonyl-CoA. ATP + Propanoyl-CoA + HCO3- <=> ADP + Orthophosphate + (S)-Methylmalonyl-CoA (R01859, EC 6.4.1.3). Catalysed by propionyl-CoA carboxylase alpha subunit: pcca (121511565); propionyl-CoA carboxylase beta subunit: pccb (121526800).
2) (S)-Methylmalonyl-CoA <=> (R)-Methylmalonyl-CoA. (R)-Methylmalonyl-CoA <=> (S)-Methylmalonyl-CoA (R02765, EC 5.1.99.1). Catalysed by methylmalonyl-CoA/ethylmalonyl-CoA epimerase: mcee (121514285).
3) (R)-Methylmalonyl-CoA <=> Succinyl-CoA (R00833, EC 5.4.99.2). Catalysed by methylmalonyl-CoA mutase: mmut (121521540).

## Malonate semialdehyde pathway, propanoyl-CoA => acetyl-CoA (module M00013, partly present)
1) Propanoyl-CoA <=> Propenoyl-CoA. Electron-transferring flavoprotein + Propanoyl-CoA <=> Reduced electron-transferring flavoprotein + Propenoyl-CoA (R04432, EC 1.3.8.1). Catalysed by butyryl-CoA dehydrogenase: acads (121524672). Alternatively: Propanoyl-CoA + Oxygen <=> Propenoyl-CoA + Hydrogen peroxide (R12356, EC 1.3.3.6). Catalysed by acyl-CoA oxidase: acox3 (121506640), acox1 (121508087).
2) Propenoyl-CoA <=> 3-Hydroxypropionyl-CoA. 3-Hydroxypropionyl-CoA <=> Propenoyl-CoA + H2O (R03045, EC 4.2.1.17). Catalysed by enoyl-CoA hydratase: echs1 (121511393); enoyl-CoA hydratase / 3-hydroxyacyl-CoA dehydrogenase / 3,2-trans-enoyl-CoA isomerase: ehhadh (121522181); enoyl-CoA hydratase / long-chain 3-hydroxyacyl-CoA dehydrogenase: hadhaa (121521089), hadhab (121526460).
3) 3-Hydroxypropionyl-CoA => 3-Hydroxypropanoate. 3-Hydroxypropanoate + CoA <=> 3-Hydroxypropionyl-CoA + H2O (R03158, EC 3.1.2.4). Catalysed by 3-hydroxyisobutyryl-CoA hydrolase: hibch (121523117).
4) 3-Hydroxypropanoate <=> 3-Oxopropanoate. Reaction R01608. No gene is listed for this step.
5) 3-Oxopropanoate => Acetyl-CoA. 3-Oxopropanoate + CoA + NAD+ <=> Acetyl-CoA + CO2 + NADH + H+ (R00705, EC 1.2.1.18, 1.2.1.27). Catalysed by malonate-semialdehyde dehydrogenase (acetylating) / methylmalonate-semialdehyde dehydrogenase: 121521936, aldh6a1 (121526240). Alternatively: 3-Oxopropanoate + CoA + NADP+ <=> Acetyl-CoA + CO2 + NADPH + H+ (R00706, EC 1.2.1.18). Catalysed by malonate-semialdehyde dehydrogenase (acetylating) / methylmalonate-semialdehyde dehydrogenase: 121521936, aldh6a1.

## Further reactions
  Propanoyl-CoA <=> Propionyladenylate. Propionyladenylate + CoA <=> AMP + Propanoyl-CoA (R00926, EC 6.2.1.1, 6.2.1.17). Catalysed by acetyl-CoA synthetase: 121511249, 121517791, acss2l (121520376), 121521098; propionyl-CoA synthetase: acss3 (121505389).
  Propionyladenylate <=> Propanoate. ATP + Propanoate <=> Diphosphate + Propionyladenylate (R01354, EC 6.2.1.1, 6.2.1.17). Catalysed by acetyl-CoA synthetase: 121511249, 121517791, acss2l, 121521098; propionyl-CoA synthetase: acss3.
  Thiamin diphosphate + 2-Oxobutanoate => 2-(alpha-Hydroxypropyl)thiamine diphosphate. 2-Oxobutanoate + Thiamin diphosphate <=> 2-(alpha-Hydroxypropyl)thiamine diphosphate + CO2 (R10996, EC 1.2.4.4). Catalysed by 2-oxoisovalerate dehydrogenase E1 component subunit alpha: bckdha (121527053); 2-oxoisovalerate dehydrogenase E1 component subunit beta: bckdhb (121513076).
  2-(alpha-Hydroxypropyl)thiamine diphosphate + Enzyme N6-(lipoyl)lysine <=> Enzyme N6-(S-propyldihydrolipoyl)lysine + Thiamin diphosphate (R10997, EC 1.2.4.4). Catalysed by 2-oxoisovalerate dehydrogenase E1 component subunit alpha: bckdha; 2-oxoisovalerate dehydrogenase E1 component subunit beta: bckdhb.
  Enzyme N6-(S-propyldihydrolipoyl)lysine => Enzyme N6-(dihydrolipoyl)lysine + Propanoyl-CoA. Propanoyl-CoA + Enzyme N6-(dihydrolipoyl)lysine <=> CoA + Enzyme N6-(S-propyldihydrolipoyl)lysine (R10998, EC 2.3.1.168). Catalysed by 2-oxoisovalerate dehydrogenase E2 component (dihydrolipoyl transacylase): dbt (121512791).
  Enzyme N6-(dihydrolipoyl)lysine => Enzyme N6-(lipoyl)lysine. Enzyme N6-(dihydrolipoyl)lysine + NAD+ <=> Enzyme N6-(lipoyl)lysine + NADH + H+ (R07618, EC 1.8.1.4). Catalysed by dihydrolipoyl dehydrogenase: dldh (121515237).
  beta-Alanine <=> 3-Oxopropanoate. beta-Alanine + 2-Oxoglutarate <=> 3-Oxopropanoate + L-Glutamate (R00908, EC 2.6.1.19). Catalysed by 4-aminobutyrate aminotransferase / (S)-3-amino-2-methylpropionate transaminase: abat (121529443).
  Acetyl-CoA => Malonyl-CoA. ATP + Acetyl-CoA + HCO3- <=> ADP + Orthophosphate + Malonyl-CoA (R00742, EC 6.4.1.2). Catalysed by acetyl-CoA carboxylase / biotin carboxylase 2: acacb (121510493); acetyl-CoA carboxylase / biotin carboxylase 1: acaca (121519266).
  Malonyl-CoA => Acetyl-CoA. Malonyl-CoA <=> Acetyl-CoA + CO2 (R00233, EC 4.1.1.9). Catalysed by malonyl-CoA decarboxylase: mlycd (121514899).
  (S)-Methylmalonyl-CoA => Propanoyl-CoA. (S)-Methylmalonyl-CoA <=> Propanoyl-CoA + CO2 (R00923, EC 4.1.1.-). Catalysed by ethylmalonyl-CoA/methylmalonyl-CoA decarboxylase: echdc1 (121513091).
  (S)-Methylmalonate semialdehyde => Propanoyl-CoA. (S)-Methylmalonate semialdehyde + CoA + NAD+ <=> Propanoyl-CoA + CO2 + NADH + H+ (R00935, EC 1.2.1.27). Catalysed by malonate-semialdehyde dehydrogenase (acetylating) / methylmalonate-semialdehyde dehydrogenase: 121521936, aldh6a1.
  Succinate <=> Succinyl-CoA. GTP + Succinate + CoA <=> GDP + Orthophosphate + Succinyl-CoA (R00432, EC 6.2.1.4). Catalysed by succinyl-CoA synthetase alpha subunit: suclg1 (121508513); succinyl-CoA synthetase beta subunit: sucla2 (121522466), suclg2 (121528922).
  2-Hydroxybutanoic acid <=> 2-Oxobutanoate. 2-Hydroxybutanoic acid + NAD+ <=> 2-Oxobutanoate + NADH + H+ (R01000, EC 1.1.1.27). Catalysed by L-lactate dehydrogenase: ldhba (121505455), ldha (121514428), ldhbb (121515589).

## Modules complete in this genome
  Propanoyl-CoA metabolism, propanoyl-CoA => succinyl-CoA (M00741)
